L-arginine biosynthesis in Cellulomonas hominis

Class: Amino-acid biosynthesis. Proteins placed by automatic annotation (unreviewed entries).

Sub-pathway: N(2)-acetyl-L-ornithine from L-glutamate
Step 1 of 4: amino-acid N-acetyltransferase (EC 2.3.1.1); glutamate N-acetyltransferase (EC 2.3.1.35). Genes: argJ (CHO01_14170, A0A511FAK5)
  L-glutamate + acetyl-CoA = N-acetyl-L-glutamate + CoA + H(+) [RHEA:24292]
  N(2)-acetyl-L-ornithine + L-glutamate = N-acetyl-L-glutamate + L-ornithine [RHEA:15349]
Step 2 of 4: acetylglutamate kinase (EC 2.7.2.8). Genes: argB (CHO01_14160, A0A511FAK6)
  N-acetyl-L-glutamate + ATP = N-acetyl-L-glutamyl 5-phosphate + ADP [RHEA:14629]
Step 3 of 4: N-acetyl-gamma-glutamyl-phosphate reductase (EC 1.2.1.38). Genes: argC (CHO01_14180, A0A511FAN8)
  N-acetyl-L-glutamate 5-semialdehyde + phosphate + NADP(+) = N-acetyl-L-glutamyl 5-phosphate + NADPH + H(+) [RHEA:21588]
Step 4 of 4: acetylornithine transaminase (EC 2.6.1.11). Genes: argD (CHO01_14150, A0A511FAK9)
  N(2)-acetyl-L-ornithine + 2-oxoglutarate = N-acetyl-L-glutamate 5-semialdehyde + L-glutamate [RHEA:18049]

Sub-pathway: carbamoyl phosphate from bicarbonate
Step 1 of 1: carbamoyl-phosphate synthase (glutamine-hydrolyzing) (EC 6.3.5.5). Genes: carA (CHO01_01580, A0A511F6X3)
  hydrogencarbonate + L-glutamine + 2 ATP + H2O = carbamoyl phosphate + L-glutamate + 2 ADP + phosphate + 2 H(+) [RHEA:18633]
  L-glutamine + H2O = L-glutamate + NH4(+) [RHEA:15889]
Step 1 of 1: carbamoyl-phosphate synthase (glutamine-hydrolyzing) (EC 6.3.5.5); carbamoyl-phosphate synthase (ammonia) (EC 6.3.4.16). Genes: carB (CHO01_01590, A0A511F768)
  hydrogencarbonate + L-glutamine + 2 ATP + H2O = carbamoyl phosphate + L-glutamate + 2 ADP + phosphate + 2 H(+) [RHEA:18633]
  hydrogencarbonate + NH4(+) + 2 ATP = carbamoyl phosphate + 2 ADP + phosphate + 2 H(+) [RHEA:18029]

Sub-pathway: L-arginine from L-ornithine and carbamoyl phosphate
Step 2 of 3: argininosuccinate synthase (EC 6.3.4.5). Genes: argG (CHO01_14120, A0A511FAK4)
  L-citrulline + L-aspartate + ATP = 2-(N(omega)-L-arginino)succinate + AMP + diphosphate + H(+) [RHEA:10932]
Step 3 of 3: argininosuccinate lyase (EC 4.3.2.1). Genes: argH (CHO01_14110, A0A511FAP8)
  2-(N(omega)-L-arginino)succinate = fumarate + L-arginine [RHEA:24020]

Not placed at a step:
Other members. Genes: argR (CHO01_14130, A0A511FDA9)
